Hyaluronan biosynthesis in Peucedramus taeniatus

Class: Glycan biosynthesis. Proteins placed by automatic annotation (unreviewed entries).

Member: hyaluronan synthase (EC 2.4.1.212). Genes: Has2 (PEUTAE_R08148, A0A852FVL0)
  N-acetyl-beta-D-glucosaminyl-(1->4)-[hyaluronan](n) + UDP-alpha-D-glucuronate = [hyaluronan](n+1) + UDP + H(+) [RHEA:12528]
  [hyaluronan](n) + UDP-N-acetyl-alpha-D-glucosamine = N-acetyl-beta-D-glucosaminyl-(1->4)-[hyaluronan](n) + UDP + H(+) [RHEA:20465]
